Pathway: Teichoic acid biosynthesis - Caldicellulosiruptor saccharolyticus
KEGG pathway csc00552
Organism: Caldicellulosiruptor saccharolyticus (Prokaryotes > Bacteria > other Bacillota > Caldicellulosiruptor)
Derived from the reference map by orthology, which does not show that the pathway is active here.
Class: Metabolism > Glycan biosynthesis and metabolism

Teichoic acids (TAs) are a class of cell surface glycopolymers found in the cell wall of Gram-positive bacteria. They are anionic polymers consisting of glycerol phosphate (GroP) or ribitol phosphate (RboP) repeat units linked by phosphodiester bonds. There are two types of teichoic acids: wall teichoic acid (WTA), which is attached to peptidoglycan by a disaccharide linkage unit, and lipoteichoic acid (LTA), which is attached to the plasma membrane by the Glc-DAG anchor. The repat units of both WTA and LTA may further be modified by glycosyl residues and/or D-alanine esters, generating structural variations.

## Reactions
* di-trans,poly-cis-Undecaprenyl diphosphate => di-trans,poly-cis-Undecaprenyl phosphate. di-trans,poly-cis-Undecaprenyl diphosphate + H2O <=> di-trans,poly-cis-Undecaprenyl phosphate + Orthophosphate (R05627, EC 3.6.1.27). Catalysed by undecaprenyl-diphosphatase: Csac_2376.
* UDP-D-glucose + 1,2-Diacyl-sn-glycerol => beta-Glc-DAG. UDP-D-glucose + 1,2-Diacyl-sn-glycerol <=> UDP + beta-Glc-DAG (R12898, EC 2.4.1.315). Catalysed by processive 1,2-diacylglycerol beta-glucosyltransferase: Csac_2337.
* UDP-D-glucose + beta-Glc-DAG => Glc2-DAG. UDP-D-glucose + beta-Glc-DAG <=> UDP + Glc2-DAG (R12899, EC 2.4.1.315). Catalysed by processive 1,2-diacylglycerol beta-glucosyltransferase: Csac_2337.

## Other genes on the map
* Csac_1809: cell envelope-related transcriptional attenuator [K01005; EC 2.7.8.-]
* Csac_1817: cell envelope-related transcriptional attenuator [K01005; EC 2.7.8.-]
